MapMan bin: Protein homeostasis > ubiquitin-proteasome system > ubiquitin-fold protein conjugation > ubiquitin conjugation (ubiquitylation) > polyubiquitination > Ubc13-Uev1 conjugating E2 complex > component Uev1
Species: Quercus lobata
Database: MapMan bin assignment (PLAZA 5.0)
Identifier: 19.2.2.1.5.1.2
Parent bin: Protein homeostasis > ubiquitin-proteasome system > ubiquitin-fold protein conjugation > ubiquitin conjugation (ubiquitylation) > polyubiquitination > Ubc13-Uev1 conjugating E2 complex

Genes assigned to this bin (2):
- LOC115952711 (ubiquitin-conjugating enzyme E2 variant 1D)
- LOC115981574 (ubiquitin-conjugating enzyme E2 variant 1B-like)
